C21-steroid hormone metabolism in Ciconia maguari

Class: Lipid metabolism. Proteins placed by automatic annotation (unreviewed entries).

Member: cholesterol monooxygenase (side-chain-cleaving) (EC 1.14.15.6). Genes: Cyp11a1_0 (CICMAG_R10121, A0A7L0B5Q7), Cyp11a1_1 (CICMAG_R15051, A0A7L0BD68)
  6 reduced [adrenodoxin] + cholesterol + 3 O2 + 6 H(+) = 4-methylpentanal + pregnenolone + 6 oxidized [adrenodoxin] + 4 H2O [RHEA:35739]
